Pathway: Streptomycin biosynthesis - Edaphobacter albus
KEGG pathway edg00521
Organism: Edaphobacter albus (Prokaryotes > Bacteria > Acidobacteriota > Edaphobacter)
Derived from the reference map by orthology, which does not show that the pathway is active here.
Class: Metabolism > Biosynthesis of other secondary metabolites

## dTDP-L-Rha biosynthesis, Glc-1P => dTDP-L-Rha (module M00793, complete in this genome)
Step 1: D-Glucose 1-phosphate => dTDP-glucose. dTTP + D-Glucose 1-phosphate <=> Diphosphate + dTDP-glucose (R02328, EC 2.7.7.24). Catalysed by glucose-1-phosphate thymidylyltransferase: rfbA (H7846_02190).
Step 2: dTDP-glucose => dTDP-4-oxo-6-deoxy-D-glucose. dTDP-glucose <=> dTDP-4-oxo-6-deoxy-D-glucose + H2O (R06513, EC 4.2.1.46). Catalysed by dTDP-glucose 4,6-dehydratase: rfbB (H7846_02185), H7846_10605.
Step 3: dTDP-4-oxo-6-deoxy-D-glucose <=> dTDP-4-dehydro-beta-L-rhamnose (R06514, EC 5.1.3.13). Catalysed by dTDP-4-dehydrorhamnose 3,5-epimerase: rfbC (H7846_02210).
Step 4: dTDP-4-dehydro-beta-L-rhamnose => dTDP-L-rhamnose. dTDP-L-rhamnose + NADP+ <=> dTDP-4-dehydro-beta-L-rhamnose + NADPH + H+ (R02777, EC 1.1.1.133). Catalysed by dTDP-4-dehydrorhamnose reductase: rfbD (H7846_02195).

## Further reactions
D-Glucose 1-phosphate <=> D-Glucose 6-phosphate (R08639, EC 5.4.2.2). Catalysed by phosphoglucomutase: H7846_08665.
D-Glucose 6-phosphate <=> 1D-myo-Inositol 3-phosphate (R07324, EC 5.5.1.4). Catalysed by myo-inositol-1-phosphate synthase: H7846_10075.
1D-myo-Inositol 3-phosphate => myo-Inositol. 1D-myo-Inositol 3-phosphate + H2O <=> myo-Inositol + Orthophosphate (R01187, EC 3.1.3.25). Catalysed by myo-inositol-1(or 4)-monophosphatase: H7846_13825.
D-Glucose => D-Glucose 6-phosphate. ATP + D-Glucose <=> ADP + D-Glucose 6-phosphate (R00299, EC 2.7.1.2). Catalysed by glucokinase: glk (H7846_05570).

## Modules complete in this genome
dTDP-L-Rha biosynthesis, Glc-1P => dTDP-L-Rha (M00793)
